A KEGG organism pathway
Organism: Cellulosimicrobium sp. TH-20 (Prokaryotes > Bacteria > Actinomycetota > Cellulosimicrobium)
Derived from the reference map by orthology, which does not show that the pathway is active here.

Reactions
* (6Z,9Z,12Z,15Z,18Z,21Z)-Tetracosahexaenoyl-CoA => (2E,6Z,9Z,12Z,15Z,18Z,21Z)-Tetracosaheptaenoyl-CoA. (6Z,9Z,12Z,15Z,18Z,21Z)-Tetracosahexaenoyl-CoA + Oxygen <=> (2E,6Z,9Z,12Z,15Z,18Z,21Z)-Tetracosaheptaenoyl-CoA + Hydrogen peroxide (R07934, EC 1.3.3.6). Catalysed by acyl-CoA oxidase: B8281_00930.
* (6Z,9Z,12Z,15Z,18Z)-Tetracosapentaenoyl-CoA => (2E,6Z,9Z,12Z,15Z,18Z)-Tetracosahexaenoyl-CoA. (6Z,9Z,12Z,15Z,18Z)-Tetracosapentaenoyl-CoA + Oxygen <=> (2E,6Z,9Z,12Z,15Z,18Z)-Tetracosahexaenoyl-CoA + Hydrogen peroxide (R07950, EC 1.3.3.6). Catalysed by acyl-CoA oxidase: B8281_00930.
* Palmitoyl-CoA => Hexadecanoic acid. Palmitoyl-CoA + H2O <=> CoA + Hexadecanoic acid (R01274, EC 3.1.2.2, 3.1.2.20, 3.1.2.-). Catalysed by acyl-CoA thioesterase I: B8281_09125; acyl-CoA thioesterase II: B8281_15400.

The pathway described above: Biosynthesis of unsaturated fatty acids - Cellulosimicrobium sp. TH-20
KEGG pathway cet01040
Class: Metabolism > Lipid metabolism
